DUMP biosynthesis in Thermococcus paralvinellae

Class: Pyrimidine metabolism. Proteins placed by automatic annotation (unreviewed entries).

Sub-pathway: dUMP from dCTP (dUTP route)
Step 1 of 2: dCTP deaminase (EC 3.5.4.13). Genes: dcd (TES1_0288, W0I5L1)
  dCTP + H2O + H(+) = dUTP + NH4(+) [RHEA:22680]
